Organism: Apteryx owenii. Proteins placed by automatic annotation (unreviewed entries).

Member: hyaluronan synthase (EC 2.4.1.212). Genes: ENSAOWG00000001390.1 (A0A8B9NXU0)
  N-acetyl-beta-D-glucosaminyl-(1->4)-[hyaluronan](n) + UDP-alpha-D-glucuronate = [hyaluronan](n+1) + UDP + H(+) [RHEA:12528]
  [hyaluronan](n) + UDP-N-acetyl-alpha-D-glucosamine = N-acetyl-beta-D-glucosaminyl-(1->4)-[hyaluronan](n) + UDP + H(+) [RHEA:20465]

Pathway: hyaluronan biosynthesis (glycan biosynthesis) in Apteryx owenii.
